Organism: Actinopolyspora mzabensis. Proteins placed by automatic annotation (unreviewed entries).

Sub-pathway: L-glutamate 5-semialdehyde from L-glutamate
Step 1 of 2: glutamate 5-kinase (EC 2.7.2.11). Genes: proB (SAMN04487820_111151, A0A1G9E6K9)
  L-glutamate + ATP = L-glutamyl 5-phosphate + ADP [RHEA:14877]
Step 2 of 2: glutamate-5-semialdehyde dehydrogenase (EC 1.2.1.41). Genes: proA (SAMN04487820_107255, A0A1G9BN67)
  L-glutamate 5-semialdehyde + phosphate + NADP(+) = L-glutamyl 5-phosphate + NADPH + H(+) [RHEA:19541]

Sub-pathway: L-proline from L-glutamate 5-semialdehyde
Step 1 of 1: pyrroline-5-carboxylate reductase (EC 1.5.1.2). Genes: proC (SAMN04487820_102236, A0A1G8WUZ9)
  L-proline + NADP(+) = (S)-1-pyrroline-5-carboxylate + NADPH + 2 H(+) [RHEA:14109]
  L-proline + NAD(+) = (S)-1-pyrroline-5-carboxylate + NADH + 2 H(+) [RHEA:14105]

Not placed at a step:
Other members. Genes: SAMN04487820_107129 (A0A1G9BFI5)

Pathway: L-proline biosynthesis (amino-acid biosynthesis) in Actinopolyspora mzabensis.
